Organism: Nitrosospira briensis. Proteins placed by automatic annotation (unreviewed entries).

Sub-pathway: N(2)-acetyl-L-ornithine from L-glutamate
Step 1 of 4: amino-acid N-acetyltransferase (EC 2.3.1.1). Genes: argA (SAMN05216386_1488, A0A1I5AQ98)
  L-glutamate + acetyl-CoA = N-acetyl-L-glutamate + CoA + H(+) [RHEA:24292]
Step 1 of 4: amino-acid N-acetyltransferase (EC 2.3.1.1); glutamate N-acetyltransferase (EC 2.3.1.35). Genes: argJ (SAMN05216386_0194, A0A1I4XL77)
  L-glutamate + acetyl-CoA = N-acetyl-L-glutamate + CoA + H(+) [RHEA:24292]
  N(2)-acetyl-L-ornithine + L-glutamate = N-acetyl-L-glutamate + L-ornithine [RHEA:15349]
Step 2 of 4: acetylglutamate kinase (EC 2.7.2.8). Genes: argB (SAMN05216386_0288, A0A1I4XU76)
  N-acetyl-L-glutamate + ATP = N-acetyl-L-glutamyl 5-phosphate + ADP [RHEA:14629]
Step 3 of 4: N-acetyl-gamma-glutamyl-phosphate reductase (EC 1.2.1.38). Genes: argC (SAMN05216386_1321, A0A1I5AD42)
  N-acetyl-L-glutamate 5-semialdehyde + phosphate + NADP(+) = N-acetyl-L-glutamyl 5-phosphate + NADPH + H(+) [RHEA:21588]
Step 4 of 4: acetylornithine transaminase (EC 2.6.1.11). Genes: argD (SAMN05216386_0213, A0A1I4XMM1)
  N(2)-acetyl-L-ornithine + 2-oxoglutarate = N-acetyl-L-glutamate 5-semialdehyde + L-glutamate [RHEA:18049]

Sub-pathway: carbamoyl phosphate from bicarbonate
Step 1 of 1: carbamoyl-phosphate synthase (glutamine-hydrolyzing) (EC 6.3.5.5). Genes: carA (SAMN05216386_1406, A0A1I5AIP6)
  hydrogencarbonate + L-glutamine + 2 ATP + H2O = carbamoyl phosphate + L-glutamate + 2 ADP + phosphate + 2 H(+) [RHEA:18633]
  L-glutamine + H2O = L-glutamate + NH4(+) [RHEA:15889]
Step 1 of 1: carbamoyl-phosphate synthase (glutamine-hydrolyzing) (EC 6.3.5.5); carbamoyl-phosphate synthase (ammonia) (EC 6.3.4.16). Genes: carB (SAMN05216386_1405, A0A1I5AJ17)
  hydrogencarbonate + L-glutamine + 2 ATP + H2O = carbamoyl phosphate + L-glutamate + 2 ADP + phosphate + 2 H(+) [RHEA:18633]
  hydrogencarbonate + NH4(+) + 2 ATP = carbamoyl phosphate + 2 ADP + phosphate + 2 H(+) [RHEA:18029]

Sub-pathway: L-arginine from L-ornithine and carbamoyl phosphate
Step 1 of 3: ornithine carbamoyltransferase (EC 2.1.3.3). Genes: SAMN05216386_0214 (A0A1I4XMT4)
  carbamoyl phosphate + L-ornithine = L-citrulline + phosphate + H(+) [RHEA:19513]
Step 2 of 3: argininosuccinate synthase (EC 6.3.4.5). Genes: argG (SAMN05216386_0215, A0A1I4XMS0)
  L-citrulline + L-aspartate + ATP = 2-(N(omega)-L-arginino)succinate + AMP + diphosphate + H(+) [RHEA:10932]
Step 3 of 3: argininosuccinate lyase (EC 4.3.2.1). Genes: argH (SAMN05216386_2882, A0A1I5F4G2)
  2-(N(omega)-L-arginino)succinate = fumarate + L-arginine [RHEA:24020]

Pathway: L-arginine biosynthesis (amino-acid biosynthesis) in Nitrosospira briensis.
